16bestgem Ectocarpus fasciculatus MALE: superpathway of 5-aminoimidazole ribonucleotide biosynthesis
Organism: Ectocarpus fasciculatus
4 reactions and 24 genes.

1. 5-Phospho-D-ribosylamine:glycine ligase (ADP-forming) (GLYRIBONUCSYN-RXN)
   5-phospho-β-D-ribosylamine + ATP + glycine → H+ + ADP + phosphate + N1-(5-phospho-β-D-ribosyl)glycinamide  (cytosol)
   Genes: (E_fasciculatus_M_contig7_16503_1 and E_fasciculatus_M_contig7_16504_1) or (E_fasciculatus_M_contig1_256_1) or (E_fasciculatus_M_contig135_3002_1) or (E_fasciculatus_M_contig7_16503_1)

2. 2-(Formamido)-N1-(5-phosphoribosyl)acetamidine cyclo-ligase (AIRS-RXN)
   ATP + 2-(formamido)-N1-(5-phospho-β-D-ribosyl)acetamidine → H+ + ADP + phosphate + 5-amino-1-(5-phospho-β-D-ribosyl)imidazole  (cytosol)
   Genes: (E_fasciculatus_M_contig7_16503_1 and E_fasciculatus_M_contig7_16504_1) or (E_fasciculatus_M_contig1_256_1) or (E_fasciculatus_M_contig135_3002_1) or (E_fasciculatus_M_contig7_16503_1)

3. 5'-Phosphoribosylformylglycinamide:L-glutamine amido-ligase (FGAMSYN-RXN)
   N2-formyl-N1-(5-phospho-β-D-ribosyl)glycinamide + ATP + L-glutamine + H2O → ADP + phosphate + 2-(formamido)-N1-(5-phospho-β-D-ribosyl)acetamidine + H+ + L-glutamate  (cytosol)
   Genes: (E_fasciculatus_M_contig113_1607_1) or (E_fasciculatus_M_contig29_9552_1)

4. amidophosphoribosyltransferase (PRPPAMIDOTRANS-RXN)
   5-phospho-β-D-ribosylamine + diphosphate + L-glutamate ⇌ 5-phospho-α-D-ribose 1-diphosphate + L-glutamine + H2O  (cytosol)
   Genes: (E_fasciculatus_M_contig29_9569_1) or (E_fasciculatus_M_contig102_884_1) or (E_fasciculatus_M_contig102_884_1 and E_fasciculatus_M_contig29_9569_1) or (E_fasciculatus_M_contig232_7831_1 and E_fasciculatus_M_contig288_9467_1 and E_fasciculatus_M_contig639_15889_1) or (E_fasciculatus_M_contig639_15887_1 and E_fasciculatus_M_contig243_8151_1 and E_fasciculatus_M_contig243_8143_1 and E_fasciculatus_M_contig639_15890_1) or (E_fasciculatus_M_contig53_14539_1 and E_fasciculatus_M_contig390_12080_1) or (E_fasciculatus_M_contig232_7832_1 and E_fasciculatus_M_contig639_15889_1 and E_fasciculatus_M_contig639_15891_1 and E_fasciculatus_M_contig232_7838_1 and E_fasciculatus_M_contig639_15887_1 and E_fasciculatus_M_contig243_8143_1 and E_fasciculatus_M_contig639_15890_1 and E_fasciculatus_M_contig232_7831_1 and E_fasciculatus_M_contig390_12079_1 and E_fasciculatus_M_contig639_15888_1 and E_fasciculatus_M_contig243_8151_1 and E_fasciculatus_M_contig288_9467_1 and E_fasciculatus_M_contig53_14540_1 and E_fasciculatus_M_contig708_16836_1) or (E_fasciculatus_M_contig232_7832_1)

Genes: E_fasciculatus_M_contig7_16503_1, E_fasciculatus_M_contig7_16504_1, E_fasciculatus_M_contig1_256_1, E_fasciculatus_M_contig135_3002_1, E_fasciculatus_M_contig113_1607_1, E_fasciculatus_M_contig29_9552_1, E_fasciculatus_M_contig29_9569_1, E_fasciculatus_M_contig102_884_1, E_fasciculatus_M_contig232_7831_1, E_fasciculatus_M_contig288_9467_1, E_fasciculatus_M_contig639_15889_1, E_fasciculatus_M_contig639_15887_1, E_fasciculatus_M_contig243_8151_1, E_fasciculatus_M_contig243_8143_1, E_fasciculatus_M_contig639_15890_1, E_fasciculatus_M_contig53_14539_1, E_fasciculatus_M_contig390_12080_1, E_fasciculatus_M_contig232_7832_1, E_fasciculatus_M_contig639_15891_1, E_fasciculatus_M_contig232_7838_1, E_fasciculatus_M_contig390_12079_1, E_fasciculatus_M_contig639_15888_1, E_fasciculatus_M_contig53_14540_1, E_fasciculatus_M_contig708_16836_1